A KEGG organism pathway
Organism: Polyergus mexicanus (Eukaryotes > Animals > Insects > Hymenoptera)
The steps and any description are KEGG's general ones. This genome's genes are matched to them by orthology.

## Reactions
  2-Aminoethylphosphonate => CMP-2-aminoethylphosphonate. CTP + 2-Aminoethylphosphonate <=> Diphosphate + CMP-2-aminoethylphosphonate (R04247, EC 2.7.7.14). Catalysed by ethanolamine-phosphate cytidylyltransferase: Pect (138938738).
  CMP-2-aminoethylphosphonate => Diacylglyceryl-2-aminoethylphosphonate. CMP-2-aminoethylphosphonate + 1,2-Diacyl-sn-glycerol <=> CMP + Diacylglyceryl-2-aminoethylphosphonate (R04920, EC 2.7.8.1). Catalysed by ethanolaminephosphotransferase: 138937231; choline/ethanolamine phosphotransferase: Bbc (138934488).
  N-Trimethyl-2-aminoethylphosphonate => CMP-N-trimethyl-2-aminoethylphosphonate. CTP + N-Trimethyl-2-aminoethylphosphonate <=> Diphosphate + CMP-N-trimethyl-2-aminoethylphosphonate (R02590, EC 2.7.7.15). Catalysed by choline-phosphate cytidylyltransferase: 138943188.
  CMP-N-trimethyl-2-aminoethylphosphonate => Diacylglyceryl-N-trimethyl-2-aminoethylphosphonate. CMP-N-trimethyl-2-aminoethylphosphonate + 1,2-Diacyl-sn-glycerol <=> CMP + Diacylglyceryl-N-trimethyl-2-aminoethylphosphonate (R04922, EC 2.7.8.2). Catalysed by choline/ethanolamine phosphotransferase: Bbc.

The pathway described above: Phosphonate and phosphinate metabolism - Polyergus mexicanus
KEGG pathway pmec00440
Class: Metabolism > Metabolism of other amino acids

Natural products containing carbon-phosphorous bonds, so-called C-P compounds, are derivatives of phosphonate and phosphinate with substitution of alkyl group for hydrogen of phosphorus-hydrogen bonds. C-P compounds have been found in many organisms, but only protists and bacteria, mostly Actinobacteria, have biosynthetic capacity. A common reaction in the biosynthetic pathway is C-P bond forming reaction from phosphoenolpyruvate (PEP) to phosphonopyruvate (PnPy) catalyzed by PEP phosphomutase. 2-Aminoethylphosphonate (AEP) is the most abundant C-P compound in the natural world. AEP derivatives include phosphonoprotein, phosphonoglycan, and phosphonolipid. Other known C-P compounds are bioactive substances used in medicine (antibiotics) and agriculture (herbicide) such as fosfomycin, FR-33289, rhizocticin, and bialaphos.
